MapMan bin: RNA processing > RNA surveillance > exosome complex
Species: Cenchrus purpureus
Database: MapMan bin assignment (PLAZA 5.0)
Identifier: 16.4.1
Parent bin: RNA processing > RNA surveillance
Child terms with annotated genes: RNA processing > RNA surveillance > exosome complex > EXO9 core complex (33); RNA processing > RNA surveillance > exosome complex > associated co-factor activities (35)

RNA processing > RNA surveillance > exosome complex > EXO9 core complex (33):
GWHGAORA001682, GWHGAORA003855, GWHGAORA005155, GWHGAORA005168, GWHGAORA006210, GWHGAORA006228, GWHGAORA007707, GWHGAORA016984, GWHGAORA017026, GWHGAORA020611, GWHGAORA022220, GWHGAORA022251, GWHGAORA023948, GWHGAORA025742, GWHGAORA025784, GWHGAORA030672, GWHGAORA032172, GWHGAORA038803, GWHGAORA040001, GWHGAORA044212, GWHGAORA044221, GWHGAORA044486, GWHGAORA048081, GWHGAORA049665, GWHGAORA050204,
GWHGAORA053268, GWHGAORA054484, GWHGAORA059385, GWHGAORA061265, GWHGAORA061760, GWHGAORA062351, GWHGAORA064342, GWHGAORA064562

RNA processing > RNA surveillance > exosome complex > associated co-factor activities (35):
GWHGAORA038019, GWHGAORA053966, GWHGAORA011138, GWHGAORA000059, GWHGAORA026085, GWHGAORA044277, GWHGAORA052089, GWHGAORA018541, GWHGAORA032110, GWHGAORA054272, GWHGAORA033770, GWHGAORA003885, GWHGAORA052904, GWHGAORA030730, GWHGAORA042728, GWHGAORA058396, GWHGAORA053977, GWHGAORA035489, GWHGAORA041174, GWHGAORA048940, GWHGAORA006956, GWHGAORA003066, GWHGAORA017718, GWHGAORA038832, GWHGAORA043234,
GWHGAORA015430, GWHGAORA052922, GWHGAORA028240, GWHGAORA018089, GWHGAORA020725, GWHGAORA026287, GWHGAORA054550, GWHGAORA029365, GWHGAORA063627, GWHGAORA057113
